A KEGG organism pathway
Organism: Sorex fumeus (smoky shrew) (Eukaryotes > Animals > Mammals > Eulipotyphla)
Projected from a reference pathway through KEGG orthologs, so not all of it need apply to this organism.

Interactions and regulation (reference wiring, genes placed by orthology)
  Key: -> activation, -| inhibition, => induced expression, =| repressed expression, --- binding, -+- dissociation, ..> indirect effect, -/- lost interaction, ... state change.
  Saccharin sodium anhydrous/Acesulfame potassium (NF)/Cyclamate -> the complex of TAS1R3 + TAS1R2
  the complex of TAS1R3 + TAS1R2 -> GNAT3/GNB3
  GNAT3/GNB3 -> PLCB1 group (PLCB1, PLCB4, PLCB3, PLCB2); PDE1A/PDE1C/PDE1B
  PLCB1 group -> D-myo-Inositol 1,4,5-trisphosphate
  D-myo-Inositol 1,4,5-trisphosphate -> ITPR3
  Sucrose/D-Fructose/D-Glucose -> the complex of TAS1R3 + TAS1R2
  D-Phenylalanine/D-Alanine/D-Serine -> the complex of TAS1R3 + TAS1R2
  ADCY4/ADCY6/ADCY8 -> 3',5'-Cyclic AMP
  3',5'-Cyclic AMP -> PRKACA/PRKACB
  TAS1R2 --- TAS1R3
  Calcium cation -> TRPM5
  GMP -> GRM1/GRM4; TAS1R3
  TAS1R3 -> GNAT3/GNB3
  IMP -> GRM1/GRM4; TAS1R3
  L-Glutamate -> GRM1/GRM4; TAS1R3
  Acetylcholine -> CHRM3
  ATP -> P2RX2; P2RX3; P2RY1; P2RY4
  4-Aminobutanoate -> GABBR2/GABBR1; GABRA2 group (GABRA2, GABRA4, GABRA5, GABRA1, GABRA6, 130016642 [GABRA])
  Serotonin -> HTR1B group (HTR1B, HTR1A, HTR1D, HTR1E, HTR1F)
  Serotonin -> HTR3A/HTR3B/130030595 [HTR3] (binding/association)

Genes
  ENTPD2 (130040884): adenosinetriphosphatase [K01509; EC 3.6.1.-]
  CHRM3 (130022909): muscarinic acetylcholine receptor M3 [K04131]
  HTR1B (130019281): 5-hydroxytryptamine receptor 1 [K04153]
  HTR1A (130021368): 5-hydroxytryptamine receptor 1 [K04153]
  HTR1D (130031702): 5-hydroxytryptamine receptor 1 [K04153]
  HTR1E (130033506): 5-hydroxytryptamine receptor 1 [K04153]
  HTR1F (130043159): 5-hydroxytryptamine receptor 1 [K04153]
  P2RY1 (130023547): P2Y purinoceptor 1 [K04270]
  P2RY4 (130038227): P2Y purinoceptor 4 [K04271]
  CACNA1A (130028775): voltage-dependent calcium channel P/Q type alpha-1A [K04344]
  PRKACA (130028691): cAMP-dependent protein kinase catalytic subunit alpha [K04345; EC 2.7.11.11]
  PRKACB (130032069): cAMP-dependent protein kinase catalytic subunit beta isoform X1 [K04345; EC 2.7.11.11]
  GRM1 (130034562): metabotropic glutamate receptor 1 [K04603]
  GRM4 (130040093): metabotropic glutamate receptor 4 [K04607]
  GABBR2 (130026374): gamma-aminobutyric acid type B receptor [K04615]
  GABBR1 (130035283): gamma-aminobutyric acid type B receptor [K04615]
  TAS1R2 (130032027): taste receptor type 1 member 2 [K04625]
  TAS1R3 (130036492): taste receptor type 1 member 3 [K04626]
  HTR3A (130016841): 5-hydroxytryptamine receptor 3A [K04819]
  HTR3B (130016842): 5-hydroxytryptamine receptor 3B [K04819]
  130030595: 5-hydroxytryptamine receptor 3C-like [K04819]
  SCNN1A (130016191): amiloride-sensitive sodium channel subunit alpha [K04824]
  SCNN1B (130045993): amiloride-sensitive sodium channel subunit beta [K04825]
  SCNN1G (130045994): amiloride-sensitive sodium channel subunit gamma [K04827]
  ASIC2 (130035379): acid-sensing ion channel 2 [K04828]
  130019774: voltage-gated sodium channel type II alpha [K04834]
  130019812: voltage-gated sodium channel type III alpha [K04836]
  SCN9A (130019667): voltage-gated sodium channel type IX alpha [K04841]
  CACNA1C (130027181): voltage-dependent calcium channel L type alpha-1C [K04850]
  KCNK5 (130044689): potassium channel subfamily K member 5 [K04916]
  HCN4 (130036809): hyperpolarization activated cyclic nucleotide-gated potassium channel 4 [K04957]
  ITPR3 (130040240): inositol 1,4,5-triphosphate receptor type 3 [K04960]
  TRPM5 (130039719): transient receptor potential cation channel subfamily M member 5 [K04980]
  130016642: gamma-aminobutyric acid receptor subunit alpha [K05175]
  GABRA2 (130020528): gamma-aminobutyric acid receptor subunit alpha [K05175]
  GABRA4 (130020643): gamma-aminobutyric acid receptor subunit alpha [K05175]
  GABRA5 (130032784): gamma-aminobutyric acid receptor subunit alpha [K05175]
  GABRA1 (130041057): gamma-aminobutyric acid receptor subunit alpha [K05175]
  GABRA6 (130041074): gamma-aminobutyric acid receptor subunit alpha [K05175]
  P2RX2 (130024779): P2X purinoceptor 2 [K05216]
  P2RX3 (130040855): P2X purinoceptor 3 [K05217]
  PLCB1 (130030026): (RefSeq) 1-phosphatidylinositol 4,5-bisphosphate phosphodiesterase beta-1 isoform X1 [K05858; EC 3.1.4.11]
  PLCB4 (130030099): (RefSeq) 1-phosphatidylinositol 4,5-bisphosphate phosphodiesterase beta-4 isoform X1 [K05858; EC 3.1.4.11]
  PLCB3 (130039789): (RefSeq) 1-phosphatidylinositol 4,5-bisphosphate phosphodiesterase beta-3 [K05858; EC 3.1.4.11]
  PLCB2 (130041441): (RefSeq) 1-phosphatidylinositol 4,5-bisphosphate phosphodiesterase beta-2 [K05858; EC 3.1.4.11]
  GNB3 (130016161): guanine nucleotide-binding protein G(I)/G(S)/G(T) subunit beta-3 [K07825]
  ADCY4 (130041522): (RefSeq) adenylate cyclase type 4 [K08044; EC 4.6.1.1]
  ADCY6 (130029208): (RefSeq) adenylate cyclase type 6 isoform X1 [K08046; EC 4.6.1.1]
  ADCY8 (130037605): (RefSeq) adenylate cyclase type 8 isoform X1 [K08048; EC 4.6.1.1]
  130024444: taste receptor type 2 member 42-like [K08474]
  TAS2R40 (130032321): taste receptor type 2 member 40 [K08474]
  TAS2R39 (130032363): taste receptor type 2 member 39 [K08474]
  TAS2R38 (130032483): taste receptor type 2 member 38 [K08474]
  130032513: taste receptor type 2 member 62-like [K08474]
  PDE1A (130019609): (RefSeq) dual specificity calcium\/calmodulin-dependent 3',5'-cyclic nucleotide phosphodiesterase 1A [K13755; EC 3.1.4.17]
  PDE1C (130027325): (RefSeq) dual specificity calcium\/calmodulin-dependent 3',5'-cyclic nucleotide phosphodiesterase 1C isoform X1 [K13755; EC 3.1.4.17]
  PDE1B (130029356): (RefSeq) dual specificity calcium\/calmodulin-dependent 3',5'-cyclic nucleotide phosphodiesterase 1B [K13755; EC 3.1.4.17]
  GNAT3 (130027374): (RefSeq) guanine nucleotide-binding protein G(t) subunit alpha-3 [K19729]

This pathway is Taste transduction - Sorex fumeus (smoky shrew).
KEGG pathway sfum04742
Class: Organismal Systems > Sensory system
